Organism: Cupriavidus alkaliphilus. Proteins placed by automatic annotation (unreviewed entries).

Sub-pathway: CMP-3-deoxy-D-manno-octulosonate from 3-deoxy-D-manno-octulosonate and CTP
Step 1 of 1: 3-deoxy-manno-octulosonate cytidylyltransferase (EC 2.7.7.38). Genes: kdsB (FHX61_003331, A0A7W4VCS1)
  3-deoxy-alpha-D-manno-oct-2-ulosonate + CTP = CMP-3-deoxy-beta-D-manno-octulosonate + diphosphate [RHEA:23448]

Pathway: CMP-3-deoxy-D-manno-octulosonate biosynthesis (nucleotide-sugar biosynthesis) in Cupriavidus alkaliphilus.
